Pathway: Nucleotide excision repair - Empedobacter falsenii
KEGG pathway efal03420
Organism: Empedobacter falsenii (Prokaryotes > Bacteria > Bacteroidota > Empedobacter)
Genes are placed on KEGG's reference pathway by orthology. The organism may not use every step.
Only part of this genome's gene assignments is listed here.
Class: Genetic Information Processing > Replication and repair

Nucleotide excision repair (NER) is a mechanism to recognize and repair bulky DNA damage caused by compounds, environmental carcinogens, and exposure to UV-light. In humans hereditary defects in the NER pathway are linked to at least three diseases: xeroderma pigmentosum (XP), Cockayne syndrome (CS), and trichothiodystrophy (TTD). The repair of damaged DNA involves at least 30 polypeptides within two different sub-pathways of NER known as transcription-coupled repair (TCR-NER) and global genome repair (GGR-NER). TCR refers to the expedited repair of lesions located in the actively transcribed strand of genes by RNA polymerase II (RNAP II). In GGR-NER the first step of damage recognition involves XPC-hHR23B complex together with XPE complex (in prokaryotes, uvrAB complex). The following steps of GGR-NER and TCR-NER are similar.

Genes:
ligA (FH779_09105): NAD-dependent DNA ligase LigA [K01972; EC 6.5.1.2]
polA (FH779_14605): DNA polymerase I [K02335; EC 2.7.7.7]
FH779_05545: ATP-dependent helicase [K03657; EC 5.6.2.4]
FH779_08440: ATP-dependent DNA helicase [K03657; EC 5.6.2.4]
uvrA (FH779_02830): excinuclease ABC subunit A [K03701]
uvrA (FH779_08105): excinuclease ABC subunit A [K03701]
uvrB (FH779_04750): excinuclease ABC subunit B [K03702]
uvrC (FH779_13260): excinuclease ABC subunit C [K03703]
mfd (FH779_16380): transcription-repair coupling factor [K03723; EC 5.6.2.4]
